Organism: Ophiocordyceps australis. Proteins placed by automatic annotation (unreviewed entries).

Sub-pathway: chorismate from D-erythrose 4-phosphate and phosphoenolpyruvate
Step 1 of 7: 3-deoxy-7-phosphoheptulonate synthase (EC 2.5.1.54). Genes: CDD81_4516 (A0A2C5YJN1), CDD82_4655 (A0A2C5ZV30)
  D-erythrose 4-phosphate + phosphoenolpyruvate + H2O = 7-phospho-2-dehydro-3-deoxy-D-arabino-heptonate + phosphate [RHEA:14717]
Step 6 of 7: 3-phosphoshikimate 1-carboxyvinyltransferase (EC 2.5.1.19); shikimate kinase (EC 2.7.1.71). Genes: CDD81_2489 (A0A2C5Y7C5)
  3-phosphoshikimate + phosphoenolpyruvate = 5-O-(1-carboxyvinyl)-3-phosphoshikimate + phosphate [RHEA:21256]
  shikimate + ATP = 3-phosphoshikimate + ADP + H(+) [RHEA:13121]
Step 6 of 7: 3-phosphoshikimate 1-carboxyvinyltransferase (EC 2.5.1.19); 3-dehydroquinate synthase (EC 4.2.3.4); 3-dehydroquinate dehydratase (EC 4.2.1.10); shikimate dehydrogenase (NADP(+)) (EC 1.1.1.25); shikimate kinase (EC 2.7.1.71). Genes: CDD82_5197 (A0A2C5YYS4)
  3-phosphoshikimate + phosphoenolpyruvate = 5-O-(1-carboxyvinyl)-3-phosphoshikimate + phosphate [RHEA:21256]
  7-phospho-2-dehydro-3-deoxy-D-arabino-heptonate = 3-dehydroquinate + phosphate [RHEA:21968]
  3-dehydroquinate = 3-dehydroshikimate + H2O [RHEA:21096]
  shikimate + NADP(+) = 3-dehydroshikimate + NADPH + H(+) [RHEA:17737]
  shikimate + ATP = 3-phosphoshikimate + ADP + H(+) [RHEA:13121]

Not placed at a step:
Other members. Genes: CDD82_359 (A0A2C5Y126), CDD81_2916 (A0A2C5YEJ4)

Pathway: chorismate biosynthesis (metabolic intermediate biosynthesis) in Ophiocordyceps australis.
